Glutathione biosynthesis in Stutzerimonas stutzeri A1501

Class: Sulfur metabolism. Proteins placed by automatic annotation (unreviewed entries).

Sub-pathway: glutathione from L-cysteine and L-glutamate
Step 2 of 2: glutathione synthase (EC 6.3.2.3). Genes: gshB (PST_3954, A4VRH6)
  gamma-L-glutamyl-L-cysteine + glycine + ATP = glutathione + ADP + phosphate + H(+) [RHEA:13557]
